Protein biosynthesis > translation initiation > Pre-Initiation Complex (PIC) module > eIF3 mRNA-to-PIC binding complex > component eIF3i
Malus domestica, MapMan bin assignment (PLAZA 5.0)

Identifier: 17.4.1.3.9
Parent bin: Protein biosynthesis > translation initiation > Pre-Initiation Complex (PIC) module > eIF3 mRNA-to-PIC binding complex

Genes assigned to this bin (3):
- MD00G1099900
- MD13G1013500
- MD16G1010400
